# Carbohydrate metabolism > starch metabolism > degradation > hydrolysis and phosphorolysis > plastidial glucanotransferase (DPE1)

Organism: Elaeis guineensis
Source: MapMan bin assignment (PLAZA 5.0)

Genes assigned to this bin (1):
- p5.00_sc00054_p0073

Identifier: 3.2.3.3.3
Parent bin: Carbohydrate metabolism > starch metabolism > degradation > hydrolysis and phosphorolysis
